Organism: Kingella potus. Proteins placed by automatic annotation (unreviewed entries).

Sub-pathway: pyridoxal 5'-phosphate from pyridoxine 5'-phosphate
Step 1 of 1: pyridoxal 5'-phosphate synthase (EC 1.4.3.5). Genes: pdxH (NCTC13336_01115, A0A377R3K0)
  pyridoxine 5'-phosphate + O2 = pyridoxal 5'-phosphate + H2O2 [RHEA:15149]
  pyridoxamine 5'-phosphate + O2 + H2O = pyridoxal 5'-phosphate + H2O2 + NH4(+) [RHEA:15817]

Pathway: pyridoxal 5'-phosphate salvage (cofactor metabolism) in Kingella potus.
